A KEGG organism pathway
Organism: Notechis scutatus (mainland tiger snake) (Eukaryotes > Animals > Reptiles > Squamata)
Projected from a reference pathway through KEGG orthologs, so not all of it need apply to this organism.

Interactions and regulation (reference wiring, genes placed by orthology):
  TGFB1/TGFB2/TGFB3 activates TGFBR1/TGFBR2/113410743 [TGFBR2].
  TGFBR1/TGFBR2/113410743 [TGFBR2] activates SMAD3.
  SMAD3 induces expression of 113415046 [CDKN2B].
  113415046 [CDKN2B] inhibits the complex of CDK4/CDK6 + CCND1/CCND3.
  The complex of CDK4/CDK6 + CCND1/CCND3 inhibits RB1/RBL1/RBL2 by phosphorylation.
  RB1/RBL1/RBL2 inhibits E2F1 group (E2F1, E2F2, E2F3, E2F4, E2F5).
  E2F1 group induces expression of MYBL2 and FOXM1.
  MYBL2 binds LIN9 group (LIN9, LIN52, LIN54, RBBP4).
  FOXM1 binds LIN9 group.
  CDK4/CDK6 binds CCND1/CCND3.
  PIK3CB group (PIK3CB, PIK3CA, PIK3CD, PIK3R3, PIK3R1, PIK3R2) indirectly inhibits FOXO1/FOXO3.
  FOXO1/FOXO3 binds SMAD3.
  113426544 [MHC1] group (113426544 [MHC1], 113426547 [MHC1], 113427196 [MHC1], 113428434 [MHC1], 113428666 [MHC1], 113429913 [MHC1], 113429941 [MHC1], 113430783 [MHC1]) indirectly induces expression of CDKN1A/113418767 [CDKN1A]/113419729 [CDKN1A].
  CDKN1A/113418767 [CDKN1A]/113419729 [CDKN1A] inhibits the complex of CDK2 + CCNE1/CCNE2.
  The complex of CDK2 + CCNE1/CCNE2 inhibits RB1/RBL1/RBL2 by phosphorylation.
  SIRT1 inhibits FOXO3.
  FOXO3 induces expression of CDKN1A/113418767 [CDKN1A]/113419729 [CDKN1A].
  CDKN1A/113418767 [CDKN1A]/113419729 [CDKN1A] inhibits the complex of CDK2 + CCNA2/CCNA1, the complex of CDK2 + CCNE1/CCNE2 and the complex of CDK4/CDK6 + CCND1/CCND3.
  The complex of CDK4/CDK6 + CCND1/CCND3 inhibits RB1/RBL1/RBL2 by phosphorylation.
  The complex of CDK2 + CCNE1/CCNE2 inhibits RB1/RBL1/RBL2 by phosphorylation.
  The complex of CDK2 + CCNA2/CCNA1 activates MYBL2 by phosphorylation.
  PTEN inhibits Phosphatidylinositol-3,4,5-trisphosphate.
  Phosphatidylinositol-3,4,5-trisphosphate activates AKT3/AKT1/AKT2.
  AKT3/AKT1/AKT2 inhibits FOXO3 and TSC1/TSC2 by phosphorylation.
  TSC1/TSC2 inhibits RHEB.
  RHEB activates MTOR.
  MTOR indirectly activates TP53.
  TP53 induces expression of CDKN1A/113418767 [CDKN1A]/113419729 [CDKN1A].
  The complex of SMAD3 + FOXO1/FOXO3 induces expression of CDKN1A/113418767 [CDKN1A]/113419729 [CDKN1A].
  CDK2 binds CCNE1/CCNE2.
  KRAS group (KRAS, NRAS, RRAS2, RRAS, MRAS, HRAS, 113418546 [KRAS]) activates PIK3CB group, RASSF5, RAF1 and 113415045 [CDKN2A].
  KRAS group activates Hydroxyl radical/Hydrogen peroxide.
  PIK3CB group activates Phosphatidylinositol-3,4,5-trisphosphate.
  RASSF5 activates HIPK3 group (HIPK3, HIPK1, HIPK4, HIPK2) and PPP1CA/PPP1CB/PPP1CC.
  HIPK3 group activates TP53 by phosphorylation.
  PPP1CA/PPP1CB/PPP1CC activates RB1/RBL1/RBL2 by dephosphorylation.
  RAF1 activates MAP2K1/MAP2K2 by phosphorylation.
  MAP2K1/MAP2K2 activates MAPK1/113421765 [ERK] by phosphorylation.
  MAPK1/113421765 [ERK] activates ETS1 and MAPK12 group (MAPK12, MAPK11, MAPK13, MAPK14, 113418976 [P38], 113418977 [P38]) by phosphorylation.
  ETS1 induces expression of 113415045 [CDKN2A].
  113415045 [CDKN2A] inhibits the complex of CDK4/CDK6 + CCND1/CCND3.
  MAPK12 group activates TP53 and 113415045 [CDKN2A] by phosphorylation.
  TP53 activates GADD45A/GADD45G/GADD45B.
  GADD45A/GADD45G/GADD45B inhibits the complex of CDK1 + CCNB1/CCNB3.
  113415045 [CDKN2A] inhibits MDM2.
  MDM2 inhibits TP53.
  Hydroxyl radical/Hydrogen peroxide activates MAP2K3/MAP2K6.
  MAP2K3/MAP2K6 activates MAPK12 group by phosphorylation.
  MYC activates 113415045 [CDKN2A].
  The complex of RASSF5 + FBXW11/BTRC inhibits MDM2.
  The complex of MRE11 + RAD50 + NBN binds RAD50.
  The complex of MRE11 + RAD50 + NBN activates ATM by phosphorylation.
  ATM inhibits SQSTM1.
  ATM activates CHEK2 by phosphorylation.
  CHEK2 activates TP53 by phosphorylation.
  SQSTM1 inhibits GATA4.
  GATA4 induces expression of TRAF3IP2.
  TRAF3IP2 indirectly activates NFKB1.
  The complex of RAD9A/RAD9B + RAD1 + HUS1 binds RAD1.
  The complex of RAD9A/RAD9B + RAD1 + HUS1 activates ATR by phosphorylation.
  ATR activates CHEK1 by phosphorylation.
  ATR inhibits SQSTM1.
  CHEK1 activates TP53 by phosphorylation.
  SIRT1 inhibits TP53.
  CDK2 binds CCNA2/CCNA1.
  CDK1 binds CCNB1/CCNB3.
  The complex of CDK2 + CCNE1/CCNE2 inhibits RB1/RBL1/RBL2 by phosphorylation.
  Sirolimus inhibits MTOR.
  MTOR inhibits EIF4EBP1 by phosphorylation.
  MAPKAPK2 inhibits ZFP36L1/ZFP36L2 by phosphorylation.
  The complex of CDK4/CDK6 + CCND1/CCND3 inhibits RB1/RBL1/RBL2 by phosphorylation.
  Calcium cation activates CALM1 group (CALM1, CALML6, CALM2, CALML4, 113426328 [CALM], 113430912 [CALM]) and CAPN11/CAPN1/CAPN2.
  CALM1 group activates PPP3CA/PPP3CC/PPP3R1.
  PPP3CA/PPP3CC/PPP3R1 activates NFATC1 group (NFATC1, NFATC2, NFATC3, NFATC4) by dephosphorylation.
  SLC25A6 group (SLC25A6, SLC25A4, SLC25A31, SLC25A5) binds the complex of SLC25A6 group + VDAC1/VDAC2/VDAC3 + PPID.

Genes:
  PIK3CB (113409751): phosphatidylinositol 4,5-bisphosphate 3-kinase catalytic subunit beta isoform [K00922; EC 2.7.1.153]
  PIK3CA (113411541): phosphatidylinositol 4,5-bisphosphate 3-kinase catalytic subunit alpha isoform [K00922; EC 2.7.1.153]
  PIK3CD (113424646): phosphatidylinositol 4,5-bisphosphate 3-kinase catalytic subunit delta isoform [K00922; EC 2.7.1.153]
  PTEN (113424879): phosphatidylinositol 3,4,5-trisphosphate 3-phosphatase and dual-specificity protein phosphatase PTEN [K01110; EC 3.1.3.16, 3.1.3.48, 3.1.3.67]
  CAPN11 (113421006): calpain-11 [K01367; EC 3.4.22.52]
  CAPN1 (113427650): calpain-1 catalytic subunit [K01367; EC 3.4.22.52]
  CDK1 (113416395): cyclin-dependent kinase 1 [K02087; EC 2.7.11.22, 2.7.11.23]
  CDK4 (113418439): cyclin-dependent kinase 4 [K02089; EC 2.7.11.22]
  CDK6 (113417344): cyclin-dependent kinase 6 isoform X1 [K02091; EC 2.7.11.22]
  CALM1 (113419661): calmodulin-1 [K02183]
  CALML6 (113421301): calmodulin-like protein 6 [K02183]
  CALM2 (113422669): calmodulin-2 [K02183]
  CALML4 (113425679): calmodulin-like protein 4 [K02183]
  113426328: calmodulin-alpha-like [K02183]
  113430912: calmodulin-like [K02183]
  CDK2 (113419392): cyclin-dependent kinase 2 [K02206; EC 2.7.11.22]
  CHEK1 (113427162): serine/threonine-protein kinase Chk1 isoform X1 [K02216; EC 2.7.11.1]
  NFKB1 (113415345): nuclear factor NF-kappa-B p105 subunit [K02580]
  PIK3R3 (113410978): phosphoinositide-3-kinase regulatory subunit alpha/beta/delta [K02649]
  PIK3R1 (113413935): phosphatidylinositol 3-kinase regulatory subunit alpha isoform X1 [K02649]
  PIK3R2 (113414090): phosphatidylinositol 3-kinase regulatory subunit beta [K02649]
  ETS1 (113421014): protein C-ets-1 isoform X1 [K02678]
  RAD1 (113411372): cell cycle checkpoint protein RAD1 isoform X1 [K02830; EC 3.1.11.2]
  HRAS (113412507): GTPase HRas [K02833]
  FBXW11 (113412746): F-box/WD repeat-containing protein 11 isoform X1 [K03362]
  BTRC (113413247): F-box/WD repeat-containing protein 1A isoform X1 [K03362]
  CAPN2 (113421716): calpain-2 catalytic subunit [K03853; EC 3.4.22.53]
  SERPINE1 (113428226): plasminogen activator inhibitor 1 [K03982]
  PPP3CA (113415342): serine/threonine-protein phosphatase 2B catalytic subunit alpha isoform isoform X1 [K04348; EC 3.1.3.16]
  PPP3CC (113420963): serine/threonine-protein phosphatase 2B catalytic subunit gamma isoform isoform X1 [K04348; EC 3.1.3.16]
  RAF1 (113418209): RAF proto-oncogene serine/threonine-protein kinase isoform X1 [K04366; EC 2.7.11.1]
  MAP2K1 (113415615): dual specificity mitogen-activated protein kinase kinase 1 [K04368; EC 2.7.12.2]
  MAP2K2 (113425513): dual specificity mitogen-activated protein kinase kinase 2 [K04369; EC 2.7.12.2]
  113421765: mitogen-activated protein kinase 1-like [K04371; EC 2.7.11.24]
  MAPK1 (113424609): mitogen-activated protein kinase 1 [K04371; EC 2.7.11.24]
  MYC (113419634): myc proto-oncogene protein [K04377]
  113410743: TGF-beta receptor type-2-like [K04388; EC 2.7.11.30]
  TGFBR2 (113421110): TGF-beta receptor type-2 isoform X1 [K04388; EC 2.7.11.30]
  GADD45A (113411095): growth arrest and DNA damage-inducible protein GADD45 alpha [K04402]
  GADD45G (113416315): growth arrest and DNA damage-inducible protein GADD45 gamma [K04402]
  GADD45B (113430869): growth arrest and DNA damage-inducible protein GADD45 beta [K04402]
  MAP2K3 (113423604): dual specificity mitogen-activated protein kinase kinase 3 isoform X1 [K04432; EC 2.7.12.2]
  MAP2K6 (113417417): dual specificity mitogen-activated protein kinase kinase 6 [K04433; EC 2.7.12.2]
  MAPK12 (113413033): mitogen-activated protein kinase 12 isoform X1 [K04441; EC 2.7.11.24]
  MAPK11 (113413034): mitogen-activated protein kinase 11 [K04441; EC 2.7.11.24]
  MAPK13 (113418781): mitogen-activated protein kinase 13-like [K04441; EC 2.7.11.24]
  MAPK14 (113418784): mitogen-activated protein kinase 14 isoform X1 [K04441; EC 2.7.11.24]
  113418976: mitogen-activated protein kinase 14 isoform X1 [K04441; EC 2.7.11.24]
  113418977: mitogen-activated protein kinase 13-like [K04441; EC 2.7.11.24]
  MAPKAPK2 (113418093): MAP kinase-activated protein kinase 2 [K04443; EC 2.7.11.1]
  NFATC1 (113413574): nuclear factor of activated T-cells, cytoplasmic 1 isoform X1 [K04446]
  TP53 (113427879): cellular tumor antigen p53-like [K04451]
  AKT3 (113413278): RAC-gamma serine/threonine-protein kinase isoform X1 [K04456; EC 2.7.11.1]
  AKT1 (113413668): RAC-alpha serine/threonine-protein kinase [K04456; EC 2.7.11.1]
  AKT2 (113425569): RAC-beta serine/threonine-protein kinase isoform X1 [K04456; EC 2.7.11.1]
  CCND1 (113410261): G1/S-specific cyclin-D1 [K04503]
  TGFBR1 (113419091): TGF-beta receptor type-1 isoform X1 [K04674; EC 2.7.11.30]
  RBL1 (113423693): retinoblastoma-like protein 1 [K04681]
  E2F4 (113414909): transcription factor E2F4 isoform X1 [K04682]
  E2F5 (113428663): transcription factor E2F5 [K04682]
  113415046: cyclin-dependent kinase inhibitor 2B [K04685]
  ATM (113423796): serine-protein kinase ATM isoform X1 [K04728; EC 2.7.11.1]
  CACNA1D (113417804): voltage-dependent L-type calcium channel subunit alpha-1D [K04851]
  ITPR1 (113419479): inositol 1,4,5-trisphosphate receptor type 1 isoform X1 [K04958]
  ITPR2 (113412319): inositol 1,4,5-trisphosphate receptor type 2 isoform X1 [K04959]
  ITPR3 (113418756): inositol 1,4,5-trisphosphate receptor type 3 [K04960]
  113419002: inositol 1,4,5-trisphosphate receptor type 3 isoform X1 [K04960]
  TRPV4 (113423910): transient receptor potential cation channel subfamily V member 4 [K04973]
  TRPM7 (113418278): transient receptor potential cation channel subfamily M member 7 [K04982; EC 2.7.11.1]
  IL6 (113418902): interleukin-6 [K05405]
  VDAC1 (113425261): voltage-dependent anion-selective channel protein 1 [K05862]
  SLC25A6 (113411675): ADP/ATP translocase 3 [K05863]
  SLC25A4 (113411853): ADP/ATP translocase 1 [K05863]
  SLC25A31 (113411890): ADP/ATP translocase 4 [K05863]
  SLC25A5 (113425593): ADP/ATP translocase 2 [K05863]
  PPID (113430349): peptidyl-prolyl cis-trans isomerase D [K05864; EC 5.2.1.8]
  CCNB1 (113413884): G2/mitotic-specific cyclin-B1 [K05868]
  PPP3R1 (113412701): calcineurin subunit B type 1 [K06268]
  PPP1CA (113410870): serine/threonine-protein phosphatase PP1-alpha catalytic subunit [K06269; EC 3.1.3.16]
  PPP1CB (113421356): serine/threonine-protein phosphatase PP1-beta catalytic subunit isoform X1 [K06269; EC 3.1.3.16]
  PPP1CC (113424903): serine/threonine-protein phosphatase PP1-gamma catalytic subunit isoform X1 [K06269; EC 3.1.3.16]
  RB1 (113419577): retinoblastoma-associated protein isoform X1 [K06618]
  E2F3 (113413597): transcription factor E2F3 [K06620]
  113415045: cyclin-dependent kinase inhibitor 2A [K06621]
  113418767: cyclin-dependent kinase inhibitor 1A [K06625]
  CDKN1A (113418990): cyclin-dependent kinase inhibitor 1A [K06625]
  113419729: cyclin-dependent kinase inhibitor 1A [K06625]
  CCNE1 (113417495): G1/S-specific cyclin-E1 [K06626]
  CCNE2 (113428197): G1/S-specific cyclin-E2 [K06626]
  CCNA2 (113411892): cyclin-A2 [K06627]
  CCNA1 (113421495): cyclin-A1 [K06627]
  ATR (113410159): serine/threonine-protein kinase ATR [K06640; EC 2.7.11.1]
  CHEK2 (113423945): serine/threonine-protein kinase Chk2 isoform X1 [K06641; EC 2.7.11.1]
  MDM2 (113412263): E3 ubiquitin-protein ligase Mdm2 isoform X1 [K06643; EC 2.3.2.27]
  113426544: MHC class I antigen [K06751]
  113426547: MHC class I antigen [K06751]
  113427196: MHC class I antigen [K06751]
  113428434: MHC class I antigen [K06751]
  113428666: MHC class I antigen [K06751]
  113429913: MHC class I antigen [K06751]
  113429941: MHC class I antigen [K06751]
  113430783: MHC class I antigen [K06751]
  FOXO1 (113412765): forkhead box protein O1 [K07201]
  MTOR (113423133): serine/threonine-protein kinase mTOR [K07203; EC 2.7.11.1]
  EIF4EBP1 (113414444): eukaryotic translation initiation factor 4E-binding protein 1 [K07205]
  TSC1 (113425248): hamartin isoform X1 [K07206]
  TSC2 (113422575): tuberin [K07207]
  RHEB (113419521): GTP-binding protein Rheb isoform X1 [K07208]
  113418546: GTPase KRas [K07827]
  KRAS (113419054): GTPase KRas isoform X1 [K07827]
  NRAS (113416978): GTPase NRas [K07828]
  RRAS2 (113412588): ras-related protein R-Ras2 [K07830]
  RRAS (113413422): Ras-related protein R-Ras2 [K07830]
  MRAS (113410775): ras-related protein M-Ras [K07831]
  RASSF5 (113418096): Ras association domain-containing protein 5 [K08015]
  HIPK3 (113410297): homeodomain-interacting protein kinase 3 [K08826; EC 2.7.11.1]
  HIPK1 (113416984): homeodomain-interacting protein kinase 1 isoform X1 [K08826; EC 2.7.11.1]
  HIPK4 (113425571): homeodomain-interacting protein kinase 4 [K08826; EC 2.7.11.1]
  HIPK2 (113432825): homeodomain-interacting protein kinase 2 isoform X1 [K08826; EC 2.7.11.1]
  GATA4 (113424359): transcription factor GATA-4 [K09183]
  E2F2 (113417641): transcription factor E2F2 [K09389]
  FOXM1 (113419705): forkhead box protein M1 [K09406]
  FOXO3 (113411535): forkhead box protein O3 [K09408]
  113420044: interleukin 8 [K10030]
  113420048: interleukin 8 [K10030]
  IGFBP3 (113421049): insulin-like growth factor-binding protein 3 isoform X1 [K10138]
  CCND3 (113418146): G1/S-specific cyclin-D3 [K10152]
  RBBP4 (113416058): histone-binding protein RBBP4 isoform X1 [K10752]
  MRE11 (113420112): double-strand break repair protein MRE11 [K10865]
  RAD50 (113425445): DNA repair protein RAD50 [K10866; EC 3.6.-.-]
  NBN (113428508): nibrin [K10867]
  HUS1 (113421052): HUS1 checkpoint protein [K10903]
  RAD9A (113410869): cell cycle checkpoint control protein RAD9A [K10994; EC 3.1.11.2]
  RAD9B (113424922): cell cycle checkpoint control protein RAD9B [K10995]
  SIRT1 (113415404): NAD-dependent protein deacetylase sirtuin-1 isoform X1 [K11411; EC 2.3.1.286]
  TGFB1 (113426022): transforming growth factor beta-1 [K13375]
  TGFB2 (113421978): transforming growth factor beta-2 [K13376]
  TGFB3 (113410027): transforming growth factor beta-3 isoform X1 [K13377]
  SQSTM1 (113424605): sequestosome 1 [K14381]
  VDAC2 (113416370): voltage-dependent anion-selective channel protein 2 [K15040]
  VDAC3 (113427674): voltage-dependent anion-selective channel protein 3 isoform X1 [K15041]
  RBL2 (113422614): retinoblastoma-like protein 2 isoform X1 [K16332]
  NFATC2 (113410409): nuclear factor of activated T-cells, cytoplasmic 2 isoform X1 [K17332]
  NFATC3 (113414896): nuclear factor of activated T-cells, cytoplasmic 3 [K17333]
  NFATC4 (113425500): nuclear factor of activated T-cells, cytoplasmic 4 [K17334]
  E2F1 (113421353): transcription factor E2F1 [K17454]
  ZFP36L1 (113414306): butyrate response factor [K18753]
  ZFP36L2 (113422448): butyrate response factor [K18753]
  MCU (113421021): calcium uniporter protein, mitochondrial isoform X1 [K20858]
  TRAF3IP2 (113411557): adaptor protein CIKS [K21124]
  MYBL2 (113421839): myb-related protein B [K21769]
  CCNB3 (113423091): G2/mitotic-specific cyclin-B3 [K21771]
  LIN9 (113421607): protein lin-9 [K21773]
  LIN52 (113409966): protein lin-52 [K21775]
  LIN54 (113417840): protein lin-54 [K21776]
  SMAD3 (113415620): mothers against decapentaplegic homolog 3 [K23605]

The pathway described above: Cellular senescence - Notechis scutatus (mainland tiger snake)
KEGG pathway nss04218
Class: Cellular Processes > Cell growth and death
